Histidine metabolism - Aggregatibacter sp. oral taxon 513
KEGG pathway agj00340
Organism: Aggregatibacter sp. oral taxon 513 (Prokaryotes > Bacteria > other Gammaproteobacteria > Aggregatibacter)
Genes are placed on KEGG's reference pathway by orthology. The organism may not use every step.
Class: Metabolism > Amino acid metabolism

Reactions:
* 3-(Imidazol-4-yl)-2-oxopropyl phosphate <=> L-Histidinol phosphate. L-Histidinol phosphate + 2-Oxoglutarate <=> 3-(Imidazol-4-yl)-2-oxopropyl phosphate + L-Glutamate (R03243, EC 2.6.1.9). Catalysed by histidinol-phosphate aminotransferase: J5A60_06320.
* Imidazole-4-acetaldehyde => Imidazole-4-acetate. Imidazole-4-acetaldehyde + NAD+ + H2O <=> Imidazole-4-acetate + NADH + H+ (R04065, EC 1.2.1.3). Catalysed by aldehyde dehydrogenase (NAD+): J5A60_04960.
